starch degradation

Organism: Solanum tuberosum
Source: PotatoCyc_SGN Gramene table (computationally predicted pathway/genome database)

Reactions in order:
1. starch + n H2O => a large-branched glucan (EC 3.2.1.1; RXN-1823)
   enzyme: ALPHA-AMYLASE, encoded by SGNU298723, SGNU277528, SGNU290445, SGNU289619, SGNU271591, SGNU288215, SGNU289618, SGNU282553, SGNU271409, SGNU290444, SGNU286381
2. a large-branched glucan + n H2O => n+1 long-linear α-D-glucan (EC 3.2.1.41; RXN-1824)
   enzyme: PULLULANASE, encoded by SGNU271053, SGNU289059, SGNU289058, SGNU289060, SGNU274772
3. a long-linear α-D-glucan + n H2O => a linear malto-oligosaccharide (EC 3.2.1; RXN-1825)
   enzyme: ALPHA-AMYLASE, encoded by SGNU298723, SGNU277528, SGNU290445, SGNU289619, SGNU271591, SGNU288215, SGNU289618, SGNU282553, SGNU271409, SGNU290444, SGNU286381
4. 2 short 1,4-α-D-glucan <=> a long-linear α-D-glucan + α-D-glucopyranose (EC 2.4.1.25; RXN-1828)
   enzyme: disproportionating enzyme, encoded by SGNU269188, SGNU287249
5. a (1→4)-α-D-glucan + H2O => a (1→4)-α-D-glucan + β-maltose (EC 3.2.1.2; RXN-1827)
   enzyme: BETA-AMYLASE, encoded by SGNU270367, SGNU278849, SGNU270368, SGNU297585, SGNU268953, SGNU283475
   enzyme: beta-amylase, encoded by SGNU280282, SGNU280463, SGNU278074
6. α-maltose + H2O => 2 α-D-glucopyranose (EC 3.2.1.20; RXN-2141)
   no enzyme is linked to this step in the database
7. α-D-glucopyranose + ATP => H+ + α-D-glucose 6-phosphate + ADP (EC 2.7.1.2; RXN-1685)
   no enzyme is linked to this step in the database
   follows step 4
8. a long-linear α-D-glucan + phosphate => a long-linear α-D-glucan + α-D-glucopyranose 1-phosphate (EC 2.4.1.1; RXN-1826)
   no enzyme is linked to this step in the database
   follows step 2
9. α-D-glucopyranose 1-phosphate <=> D-glucopyranose 6-phosphate (EC 5.4.2.2; PHOSPHOGLUCMUT-RXN)
   enzyme: PHOSPHOGLUCOMUTASE, encoded by SGNU285182, SGNU282205, SGNU273904, SGNU270146, SGNU292090
10. α-D-glucose 6-phosphate <=> β-D-glucose 6-phosphate (EC 5.1.3.15; GLUCOSE-6-PHOSPHATE-1-EPIMERASE-RXN; spontaneous)
   follows step 7

Genes (32): SGNU298723, SGNU277528, SGNU290445, SGNU289619, SGNU271591, SGNU288215, SGNU289618, SGNU282553, SGNU271409, SGNU290444, SGNU286381, SGNU271053, SGNU289059, SGNU289058, SGNU289060, SGNU274772, SGNU269188, SGNU287249, SGNU270367, SGNU280282, SGNU280463, SGNU278849, SGNU278074, SGNU270368, SGNU297585, SGNU268953, SGNU283475, SGNU285182, SGNU282205, SGNU273904, SGNU270146, SGNU292090

Identifier: PWY-842
Synonyms: starch mobilization
Pathway class: Sugar Biosynthesis; Polysaccharide Degradation
Linked pathways: β-D-glucose 6-phosphate -> pentose phosphate pathway -> glycolysis I
Expected taxonomic range: Embryophyta
Evidence in the reference record: computational

Summary (from the reference record of this pathway):
General Background Plants accumulate and mobilize starch in both photosynthetic tissue (leaves) and non-photosynthetic storage tissues (such as tuber and seed endosperm). In leaves, starch is synthesized during the light period and is degraded during the dark period. In storage tissues, starch is degraded during tuber sprouting and seed germinating. Except for seed endosperm where starch degradation occurs in an acellular tissue, starch degradation generally occurs in the plastids (chloroplast of leaves and amyloplast of tubers) where starch accumulates. Isoforms of the starch degradation enzymes are also found and in many cases abundant in extra-plastidic subcellular locations in leaves and tubers. Their physiological functions are not well understood [PMID 20192737]. About This Pathway This pathway represents the starch degradation route present in the endosperm of cereal crops. Many details of the pathway as well as the relative importance of the four types of enzymes that contribute to this process, namely α-amylases, β-amylases, limit dextran debranching enzymes, and α-glucosidases, are still the subject of investigation and debate [PMID 20192737, 21098673].
